Pathway: Carbon fixation pathways in prokaryotes - Brevundimonas fontaquae
KEGG pathway bfq00720
Organism: Brevundimonas fontaquae (Prokaryotes > Bacteria > Alphaproteobacteria > Brevundimonas)
Projected from a reference pathway through KEGG orthologs, so not all of it need apply to this organism.
Only part of this genome's gene assignments is listed here.
Class: Metabolism > Energy metabolism

[Reactions]
- Acetyl-CoA => Malonyl-CoA. ATP + Acetyl-CoA + HCO3- <=> ADP + Orthophosphate + Malonyl-CoA (R00742, EC 6.4.1.2). Catalysed by acetyl-CoA carboxylase, biotin carboxylase subunit: accC (JX001_11925); acetyl-CoA carboxylase biotin carboxyl carrier protein: accB (JX001_11920).
- (S)-Methylmalonyl-CoA => (R)-Methylmalonyl-CoA. (R)-Methylmalonyl-CoA <=> (S)-Methylmalonyl-CoA (R02765, EC 5.1.99.1). Catalysed by methylmalonyl-CoA/ethylmalonyl-CoA epimerase: mce (JX001_13945).
- (R)-Methylmalonyl-CoA <=> Succinyl-CoA (R00833, EC 5.4.99.2). Catalysed by methylmalonyl-CoA mutase: scpA (JX001_13950), JX001_13955.
- Succinate <=> Fumarate. Quinone + Succinate <=> Hydroquinone + Fumarate (R02164, EC 1.3.5.1). Catalysed by succinate dehydrogenase flavoprotein subunit: JX001_02050; succinate dehydrogenase cytochrome b subunit: sdhC (JX001_02060); succinate dehydrogenase membrane anchor subunit: sdhD (JX001_02055).
- Fumarate <=> (S)-Malate. (S)-Malate <=> Fumarate + H2O (R01082, EC 4.2.1.2). Catalysed by fumarate hydratase, class II: fumC (JX001_10595).
- Acetoacetyl-CoA => Acetyl-CoA. 2 Acetyl-CoA <=> CoA + Acetoacetyl-CoA (R00238, EC 2.3.1.9). Catalysed by acetyl-CoA C-acetyltransferase: JX001_00725, JX001_03610, JX001_04660, JX001_05780.
- Phosphoenolpyruvate => Oxaloacetate. Orthophosphate + Oxaloacetate <=> H2O + Phosphoenolpyruvate + CO2 (R00345, EC 4.1.1.31). Catalysed by phosphoenolpyruvate carboxylase: ppc (JX001_03680).
- Oxaloacetate => (S)-Malate. (S)-Malate + NAD+ <=> Oxaloacetate + NADH + H+ (R00342, EC 1.1.1.37). Catalysed by malate dehydrogenase: mdh (JX001_03545), JX001_07915, JX001_11255.
- Succinate => Succinyl-CoA. ATP + Succinate + CoA <=> ADP + Orthophosphate + Succinyl-CoA (R00405, EC 6.2.1.5). Catalysed by succinyl-CoA synthetase alpha subunit: sucD (JX001_00940); succinyl-CoA synthetase beta subunit: sucC (JX001_00960).
- Isocitrate => cis-Aconitate. Isocitrate <=> cis-Aconitate + H2O (R01900, EC 4.2.1.3). Catalysed by aconitate hydratase: acnA (JX001_03460).
- cis-Aconitate => Citrate. Citrate <=> cis-Aconitate + H2O (R01325, EC 4.2.1.3). Catalysed by aconitate hydratase: acnA.
- 5,10-Methylenetetrahydrofolate => 5-Methyltetrahydrofolate. 5-Methyltetrahydrofolate + NAD+ <=> 5,10-Methylenetetrahydrofolate + NADH + H+ (R07168, EC 1.5.1.54). Catalysed by methylenetetrahydrofolate reductase (NADH): metF (JX001_11855).
- Acetate => Acetyl-CoA. ATP + Acetate + CoA <=> AMP + Diphosphate + Acetyl-CoA (R00235, EC 6.2.1.1). Catalysed by acetyl-CoA synthetase: acs (JX001_00200).
